PpGpp biosynthesis in Geosporobacter ferrireducens

Class: Purine metabolism. Proteins placed by automatic annotation (unreviewed entries).

Sub-pathway: ppGpp from GTP
Step 1 of 2: GTP diphosphokinase (EC 2.7.6.5). Genes: Gferi_26665 (A0A1D8GPJ4)
  GTP + ATP = guanosine 3'-diphosphate 5'-triphosphate + AMP [RHEA:22088]

Not placed at a step:
Other members. Genes: Gferi_23225 (A0A1D8GMU2), Gferi_14930 (A0A1D8GQQ9)
